A KEGG organism pathway
Organism: Streptomyces poriferorum (Prokaryotes > Bacteria > Actinomycetota > Streptomyces)
Projected from a reference pathway through KEGG orthologs, so not all of it need apply to this organism.

Reactions:
  1D-myo-Inositol 3-phosphate => myo-Inositol. 1D-myo-Inositol 3-phosphate + H2O <=> myo-Inositol + Orthophosphate (R01187, EC 3.1.3.25). Catalysed by myo-inositol-1(or 4)-monophosphatase: P8A21_22155, P8A21_30165.
  1-Phosphatidyl-D-myo-inositol => Inositol 1-phosphate. 1-Phosphatidyl-D-myo-inositol + H2O <=> Inositol 1-phosphate + 1,2-Diacyl-sn-glycerol (R03332, EC 3.1.4.3, 4.6.1.13). Catalysed by phospholipase C: P8A21_11810, P8A21_34590, P8A21_38920; 1-phosphatidylinositol phosphodiesterase: P8A21_21275.
  Inositol 1-phosphate => myo-Inositol. Inositol 1-phosphate + H2O <=> myo-Inositol + Orthophosphate (R01185, EC 3.1.3.25). Catalysed by myo-inositol-1(or 4)-monophosphatase: P8A21_22155, P8A21_30165.
  myo-Inositol <=> 2,4,6/3,5-Pentahydroxycyclohexanone. myo-Inositol + NAD+ <=> 2,4,6/3,5-Pentahydroxycyclohexanone + NADH + H+ (R01183, EC 1.1.1.18). Catalysed by myo-inositol 2-dehydrogenase / D-chiro-inositol 1-dehydrogenase: P8A21_16640, P8A21_32655.
  2,4,6/3,5-Pentahydroxycyclohexanone <=> 3D-3,5/4-Trihydroxycyclohexane-1,2-dione. 2,4,6/3,5-Pentahydroxycyclohexanone <=> 3D-3,5/4-Trihydroxycyclohexane-1,2-dione + H2O (R02782, EC 4.2.1.44). Catalysed by inosose dehydratase: P8A21_16635.
  3D-3,5/4-Trihydroxycyclohexane-1,2-dione => 5-Deoxy-D-glucuronate. 3D-3,5/4-Trihydroxycyclohexane-1,2-dione + H2O <=> 5-Deoxy-D-glucuronate (R08603, EC 3.7.1.22). Catalysed by 3D-(3,5/4)-trihydroxycyclohexane-1,2-dione acylhydrolase (decyclizing): iolD (P8A21_16615).
  5-Deoxy-D-glucuronate <=> 2-Deoxy-5-keto-D-gluconic acid (R08503, EC 5.3.1.30). Catalysed by 5-deoxy-glucuronate isomerase: iolB (P8A21_16620).
  2-Deoxy-5-keto-D-gluconic acid => 2-Deoxy-5-keto-D-gluconic acid 6-phosphate. 2-Deoxy-5-keto-D-gluconic acid + ATP <=> 2-Deoxy-5-keto-D-gluconic acid 6-phosphate + ADP (R05661, EC 2.7.1.92). Catalysed by 5-dehydro-2-deoxygluconokinase: iolC (P8A21_16630).
  3-Oxopropanoate => Acetyl-CoA. 3-Oxopropanoate + CoA + NAD+ <=> Acetyl-CoA + CO2 + NADH + H+ (R00705, EC 1.2.1.18, 1.2.1.27). Catalysed by malonate-semialdehyde dehydrogenase (acetylating) / methylmalonate-semialdehyde dehydrogenase: mmsA (P8A21_13125).
  3-Oxopropanoate => Acetyl-CoA. 3-Oxopropanoate + CoA + NADP+ <=> Acetyl-CoA + CO2 + NADPH + H+ (R00706, EC 1.2.1.18). Catalysed by malonate-semialdehyde dehydrogenase (acetylating) / methylmalonate-semialdehyde dehydrogenase: mmsA.
  Glycerone phosphate => D-Glyceraldehyde 3-phosphate. D-Glyceraldehyde 3-phosphate <=> Glycerone phosphate (R01015, EC 5.3.1.1). Catalysed by triosephosphate isomerase (TIM): tpiA (P8A21_09130).
  1D-myo-Inositol 3-phosphate => 1-Phosphatidyl-1D-myo-inositol 3-phosphate. 1D-myo-Inositol 3-phosphate + CDP-diacylglycerol <=> 1-Phosphatidyl-1D-myo-inositol 3-phosphate + CMP (R13328, EC 2.7.8.-). Catalysed by phosphatidylinositol phosphate synthase: P8A21_06600.
  myo-Inositol 4-phosphate => myo-Inositol. myo-Inositol 4-phosphate + H2O <=> myo-Inositol + Orthophosphate (R01186, EC 3.1.3.25). Catalysed by myo-inositol-1(or 4)-monophosphatase: P8A21_22155, P8A21_30165.
  D-Glucose 6-phosphate <=> 1D-myo-Inositol 3-phosphate (R07324, EC 5.5.1.4). Catalysed by myo-inositol-1-phosphate synthase: P8A21_19745, P8A21_34470, P8A21_39045.
  1D-chiro-Inositol <=> 1-Keto-D-chiro-inositol. 1D-chiro-Inositol + NAD+ <=> 1-Keto-D-chiro-inositol + NADH + H+ (R09951, EC 1.1.1.369). Catalysed by myo-inositol 2-dehydrogenase / D-chiro-inositol 1-dehydrogenase: P8A21_16640, P8A21_32655.

This pathway is Inositol phosphate metabolism - Streptomyces poriferorum.
KEGG pathway spof00562
Class: Metabolism > Carbohydrate metabolism
